Organism: Lotus japonicus
Source: MapMan bin assignment (MapMan store resource 543)

Genes assigned to this bin (1):
- lotjagi4g1v0188100

MapMan bin: Photosynthesis > photophosphorylation > linear electron flow > ferredoxin electron carrier activities > ferredoxin (FdC) targeted to non-NADP reduction
Identifier: 1.1.5.1.2
Parent bin: Photosynthesis > photophosphorylation > linear electron flow > ferredoxin electron carrier activities
